iMB155_NoH2O (Luthey-Schulten-Lab/Minimal_Cell): Pentose phosphate pathway
Organism: synthetic bacterium JCVI-Syn3A
5 reactions and 3 genes.
The model file names no subsystems; reactions are grouped by the subsystem or pathway that their identifiers have in BiGG, VMH, KEGG or MetaCyc, so a group may be only a fragment of its pathway.

1. Transaldolase, EC 2.2.1.2
   D-Erythrose 4-phosphate + D-Fructose 6-phosphate <-> Glyceraldehyde 3-phosphate + Sedoheptulose 7-phosphate  (cytosol)

2. Transketolase, EC 2.2.1.1
   Glyceraldehyde 3-phosphate + Sedoheptulose 7-phosphate <-> D-ribose 5-phosphate + D-Xylulose 5-phosphate  (cytosol)
   Genes: MMSYN1_0316

3. Ribose-5-phosphate isomerase, EC 5.3.1.6
   D-Ribulose 5-phosphate <-> D-ribose 5-phosphate  (cytosol)
   Genes: MMSYN1_0800

4. Transketolase, EC 2.2.1.1
   D-Fructose 6-phosphate + Glyceraldehyde 3-phosphate <-> D-Erythrose 4-phosphate + D-Xylulose 5-phosphate  (cytosol)
   Genes: MMSYN1_0316

5. Ribulose 5-phosphate 3-epimerase, EC 5.1.3.1
   D-Xylulose 5-phosphate <-> D-Ribulose 5-phosphate  (cytosol)
   Genes: MMSYN1_0262

Genes: MMSYN1_0316, MMSYN1_0262, MMSYN1_0800